IMP biosynthesis via de novo pathway in Rickettsia argasii T170-B

Class: Purine metabolism. Proteins placed by automatic annotation (unreviewed entries).

Sub-pathway: 5-amino-1-(5-phospho-D-ribosyl)imidazole-4-carboxamide from 5-amino-1-(5-phospho-D-ribosyl)imidazole-4-carboxylate
Step 1 of 2: phosphoribosylaminoimidazolesuccinocarboxamide synthase (EC 6.3.2.6). Genes: purC (RAT170B_0209, A0A0F3RGX9)
  5-amino-1-(5-phospho-D-ribosyl)imidazole-4-carboxylate + L-aspartate + ATP = (2S)-2-[5-amino-1-(5-phospho-beta-D-ribosyl)imidazole-4-carboxamido]succinate + ADP + phosphate + 2 H(+) [RHEA:22628]
